EMBL GEMs Listeria floridensis FSL S10 1187: Arginine and proline metabolism
Organism: Listeria floridensis FSL S10 1187
14 reactions and 9 genes.
The model file names no subsystems; reactions are grouped by the subsystem or pathway that their identifiers have in BiGG, VMH, KEGG or MetaCyc, so a group may be only a fragment of its pathway.

1. Ornithine carbamoyltransferase (OCBT), EC 2.1.3.3
   Carbamoyl phosphate + Ornithine <-> L-Citrulline + H+ + Phosphate  (cytosol)
   Genes: WP_036097875.1

2. Argininosuccinate synthase (ARGSS), EC 6.3.4.5
   L-Aspartate + ATP + L-Citrulline -> AMP + N(omega)-(L-Arginino)succinate + H+ + Diphosphate  (cytosol)
   Genes: WP_036098001.1

3. Argininosuccinate lyase (ARGSL), EC 4.3.2.1
   N(omega)-(L-Arginino)succinate <-> L-Arginine + Fumarate  (cytosol)
   Genes: WP_036097999.1

4. Arginine decarboxylase (ARGDC), EC 4.1.1.19
   L-Arginine + H+ -> Agmatine + CO2  (cytosol)

5. Agmatinase (AGMT), EC 3.5.3.11
   Agmatine + H2O -> Putrescine + Urea  (cytosol)
   Genes: WP_036097204.1

6. Putrescine Transaminase (PTRCTA), EC 2.6.1.82
   2-Oxoglutarate + Putrescine -> 4-Aminobutanal + L-Glutamate  (cytosol)

7. Aminobutyraldehyde dehydrogenase (ABUTD), EC 1.2.1.3
   4-Aminobutanal + H2O + Nicotinamide adenine dinucleotide -> 4-Aminobutanoate + 2 H+ + Nicotinamide adenine dinucleotide - reduced  (cytosol)
   Genes: WP_036098290.1

8. Glutamate 5-kinase (GLU5K), EC 2.7.2.11
   ATP + L-Glutamate -> ADP + L-Glutamate 5-phosphate  (cytosol)
   Genes: WP_036098118.1

9. Glutamate-5-semialdehyde dehydrogenase (G5SD), EC 1.2.1.41
   L-Glutamate 5-phosphate + H+ + Nicotinamide adenine dinucleotide phosphate - reduced -> L-Glutamate 5-semialdehyde + Nicotinamide adenine dinucleotide phosphate + Phosphate  (cytosol)
   Genes: WP_036098119.1

10. L-glutamate 5-semialdehyde dehydratase (spontaneous) (G5SADs)
   L-Glutamate 5-semialdehyde -> 1-Pyrroline-5-carboxylate + H+ + H2O  (cytosol)
   Genes: none (spontaneous)

11. Pyrroline-5-carboxylate reductase (P5CR), EC 1.5.1.2
   1-Pyrroline-5-carboxylate + 2 H+ + Nicotinamide adenine dinucleotide phosphate - reduced -> Nicotinamide adenine dinucleotide phosphate + L-Proline  (cytosol)
   Genes: WP_036096988.1

12. Pyrroline-5-carboxylate reductase(nadh) (P5CRx), EC 1.5.99.8
   1-Pyrroline-5-carboxylate + 2 H+ + Nicotinamide adenine dinucleotide - reduced -> Nicotinamide adenine dinucleotide + L-Proline  (cytosol)
   Genes: WP_036096988.1

13. Succinate-semialdehyde dehydrogenase (NAD) (SSALx), EC 1.2.1.24
   H2O + Nicotinamide adenine dinucleotide + Succinic semialdehyde -> 2 H+ + Nicotinamide adenine dinucleotide - reduced + Succinate  (cytosol)
   Genes: WP_051993624.1

14. Succinate-semialdehyde dehydrogenase (NADP) (SSALy), EC 1.2.1.79
   H2O + Nicotinamide adenine dinucleotide phosphate + Succinic semialdehyde -> 2 H+ + Nicotinamide adenine dinucleotide phosphate - reduced + Succinate  (cytosol)
   Genes: WP_051993624.1

Genes: WP_036098290.1, WP_036097204.1, WP_036097999.1, WP_036098001.1, WP_036098119.1, WP_036098118.1, WP_036097875.1, WP_036096988.1, WP_051993624.1